Galactose metabolism in Strix nigrolineata

Class: Carbohydrate metabolism. Proteins placed by automatic annotation (unreviewed entries).

Member: aldose 1-epimerase (EC 5.1.3.3). Genes: Galm (CICNIG_R05062, A0A7K8UWN0)
  alpha-D-glucose = beta-D-glucose [RHEA:10264]
  alpha-D-galactose = beta-D-galactose [RHEA:28675]
Member: UDP-glucose--hexose-1-phosphate uridylyltransferase (EC 2.7.7.12). Genes: Galt (CICNIG_R03974, A0A7K8VFW1)
  alpha-D-galactose 1-phosphate + UDP-alpha-D-glucose = alpha-D-glucose 1-phosphate + UDP-alpha-D-galactose [RHEA:13989]
Member: UDP-glucose 4-epimerase (EC 5.1.3.2); UDP-N-acetylglucosamine 4-epimerase (EC 5.1.3.7). Genes: Gale (CICNIG_R05924, A0A7K8URR0)
  UDP-alpha-D-glucose = UDP-alpha-D-galactose [RHEA:22168]
  UDP-N-acetyl-alpha-D-glucosamine = UDP-N-acetyl-alpha-D-galactosamine [RHEA:20517]
